MapMan bin: Coenzyme metabolism > chlorophyll metabolism > chlorophyll catabolism > PAO-phyllobilin pathway
Species: Oryza sativa Japonica Group
Database: MapMan bin assignment (MapMan store resource 541)
Identifier: 7.13.2.5
Parent bin: Coenzyme metabolism > chlorophyll metabolism > chlorophyll catabolism
Child terms with annotated genes: Coenzyme metabolism > chlorophyll metabolism > chlorophyll catabolism > PAO-phyllobilin pathway > magnesium dechelatase (SGR) (2); Coenzyme metabolism > chlorophyll metabolism > chlorophyll catabolism > PAO-phyllobilin pathway > pheophytin pheophorbide hydrolase (PPH) (1); Coenzyme metabolism > chlorophyll metabolism > chlorophyll catabolism > PAO-phyllobilin pathway > pheophorbide a oxygenase (PAO) (1); Coenzyme metabolism > chlorophyll metabolism > chlorophyll catabolism > PAO-phyllobilin pathway > red chlorophyll catabolite reductase (RCCR) (3)

Coenzyme metabolism > chlorophyll metabolism > chlorophyll catabolism > PAO-phyllobilin pathway > magnesium dechelatase (SGR) (2):
LOC112938752, LOC4347672

Coenzyme metabolism > chlorophyll metabolism > chlorophyll catabolism > PAO-phyllobilin pathway > pheophytin pheophorbide hydrolase (PPH) (1):
LOC4340988

Coenzyme metabolism > chlorophyll metabolism > chlorophyll catabolism > PAO-phyllobilin pathway > pheophorbide a oxygenase (PAO) (1):
- LOC4331611 (pheophorbide a oxygenase, chloroplastic-like)

Coenzyme metabolism > chlorophyll metabolism > chlorophyll catabolism > PAO-phyllobilin pathway > red chlorophyll catabolite reductase (RCCR) (3):
- LOC107277220 (red chlorophyll catabolite reductase)
- LOC4348519 (red chlorophyll catabolite reductase)
- LOC_Os10g25020
